Organism: Cucumis sativus L.
Source: MapMan bin assignment (PLAZA 5.0)

Genes assigned to this bin (2):
- CsaV3_1G036440
- CsaV3_2G032860

MapMan bin: Redox homeostasis > tocopherol biosynthesis > phytol kinase (VTE5)
Identifier: 10.6.7
Parent bin: Redox homeostasis > tocopherol biosynthesis
